# Valine, leucine and isoleucine biosynthesis - Cytobacillus spongiae
KEGG pathway cspg00290
Organism: Cytobacillus spongiae (Prokaryotes > Bacteria > Bacilli > Cytobacillus)
Derived from the reference map by orthology, which does not show that the pathway is active here.
Class: Metabolism > Amino acid metabolism

[Valine/isoleucine biosynthesis, pyruvate => valine / 2-oxobutanoate => isoleucine (module M00019, complete in this genome)]
1. Pyruvate => (S)-2-Acetolactate. (S)-2-Acetolactate + CO2 <=> 2 Pyruvate (R00226, EC 2.2.1.6). Catalysed by acetolactate synthase I/II/III large subunit: ilvB (LS684_15685), LS684_18140; acetolactate synthase I/III small subunit: ilvN (LS684_15680).
2. (S)-2-Acetolactate <=> 3-Hydroxy-3-methyl-2-oxobutanoic acid (R05071, EC 1.1.1.86). Catalysed by ketol-acid reductoisomerase: ilvC (LS684_15675).
3. 3-Hydroxy-3-methyl-2-oxobutanoic acid <=> (R)-2,3-Dihydroxy-3-methylbutanoate. (R)-2,3-Dihydroxy-3-methylbutanoate + NADP+ <=> 3-Hydroxy-3-methyl-2-oxobutanoic acid + NADPH + H+ (R04440, EC 1.1.1.86). Catalysed by ketol-acid reductoisomerase: ilvC.
Alternative to steps 2-3: (S)-2-Acetolactate => (R)-2,3-Dihydroxy-3-methylbutanoate. (R)-2,3-Dihydroxy-3-methylbutanoate + NADP+ <=> (S)-2-Acetolactate + NADPH + H+ (R04439, EC 1.1.1.86). Catalysed by ketol-acid reductoisomerase: ilvC.
4. (R)-2,3-Dihydroxy-3-methylbutanoate => 3-Methyl-2-oxobutanoic acid. (R)-2,3-Dihydroxy-3-methylbutanoate <=> 3-Methyl-2-oxobutanoic acid + H2O (R04441, EC 4.2.1.9). Catalysed by dihydroxy-acid dehydratase: ilvD (LS684_12720).
5. 3-Methyl-2-oxobutanoic acid => L-Valine. L-Valine + 2-Oxoglutarate <=> 3-Methyl-2-oxobutanoic acid + L-Glutamate (R01214, EC 2.6.1.42). Catalysed by branched-chain amino acid aminotransferase: ilvE (LS684_15690).
6. New starting compound: 2-Oxobutanoate => (S)-2-Aceto-2-hydroxybutanoate. Pyruvate + 2-Oxobutanoate <=> (S)-2-Aceto-2-hydroxybutanoate + CO2 (R08648, EC 2.2.1.6). Catalysed by acetolactate synthase I/II/III large subunit: ilvB, LS684_18140; acetolactate synthase I/III small subunit: ilvN.
7. (S)-2-Aceto-2-hydroxybutanoate <=> (R)-3-Hydroxy-3-methyl-2-oxopentanoate (R05069, EC 1.1.1.86). Catalysed by ketol-acid reductoisomerase: ilvC.
8. (R)-3-Hydroxy-3-methyl-2-oxopentanoate <=> (R)-2,3-Dihydroxy-3-methylpentanoate. (R)-2,3-Dihydroxy-3-methylpentanoate + NADP+ <=> (R)-3-Hydroxy-3-methyl-2-oxopentanoate + NADPH + H+ (R05068, EC 1.1.1.86). Catalysed by ketol-acid reductoisomerase: ilvC.
9. (R)-2,3-Dihydroxy-3-methylpentanoate => (S)-3-Methyl-2-oxopentanoic acid. (R)-2,3-Dihydroxy-3-methylpentanoate <=> (S)-3-Methyl-2-oxopentanoic acid + H2O (R05070, EC 4.2.1.9). Catalysed by dihydroxy-acid dehydratase: ilvD.
10. (S)-3-Methyl-2-oxopentanoic acid => L-Isoleucine. L-Isoleucine + 2-Oxoglutarate <=> (S)-3-Methyl-2-oxopentanoic acid + L-Glutamate (R02199, EC 2.6.1.42). Catalysed by branched-chain amino acid aminotransferase: ilvE.

[Leucine biosynthesis, 2-oxoisovalerate => 2-oxoisocaproate (module M00432, complete in this genome)]
1. 3-Methyl-2-oxobutanoic acid + Acetyl-CoA => alpha-Isopropylmalate. alpha-Isopropylmalate + CoA <=> Acetyl-CoA + 3-Methyl-2-oxobutanoic acid + H2O (R01213, EC 2.3.3.13). Catalysed by 2-isopropylmalate synthase: LS684_15670.
2. alpha-Isopropylmalate <=> (2R,3S)-3-Isopropylmalate. alpha-Isopropylmalate <=> 2-Isopropylmaleate + H2O (R03968, EC 4.2.1.33). Catalysed by 3-isopropylmalate/(R)-2-methylmalate dehydratase large subunit: leuC (LS684_15660); 3-isopropylmalate/(R)-2-methylmalate dehydratase small subunit: leuD (LS684_15655). Then: (2R,3S)-3-Isopropylmalate <=> 2-Isopropylmaleate + H2O (R04001, EC 4.2.1.33). Catalysed by 3-isopropylmalate/(R)-2-methylmalate dehydratase large subunit: leuC; 3-isopropylmalate/(R)-2-methylmalate dehydratase small subunit: leuD.
3. (2R,3S)-3-Isopropylmalate => 4-Methyl-2-oxopentanoate. (2R,3S)-3-Isopropylmalate + NAD+ <=> (2S)-2-Isopropyl-3-oxosuccinate + NADH + H+ (R04426, EC 1.1.1.85). Catalysed by 3-isopropylmalate dehydrogenase: leuB (LS684_15665). Then: 4-Methyl-2-oxopentanoate + CO2 <=> (2S)-2-Isopropyl-3-oxosuccinate (R01652). Non-enzymatic.

[Isoleucine biosynthesis, pyruvate => 2-oxobutanoate (module M00535, partly present)]
1. Pyruvate => (R)-2-Methylmalate. Reaction R07399. No gene is listed for this step.
2. (R)-2-Methylmalate => 2-Methylmaleate. (R)-2-Methylmalate <=> 2-Methylmaleate + H2O (R03896, EC 4.2.1.35). Catalysed by 3-isopropylmalate/(R)-2-methylmalate dehydratase large subunit: leuC; 3-isopropylmalate/(R)-2-methylmalate dehydratase small subunit: leuD.
3. 2-Methylmaleate => D-erythro-3-Methylmalate. 2-Methylmaleate + H2O <=> D-erythro-3-Methylmalate (R03898, EC 4.2.1.35). Catalysed by 3-isopropylmalate/(R)-2-methylmalate dehydratase large subunit: leuC; 3-isopropylmalate/(R)-2-methylmalate dehydratase small subunit: leuD.
4. D-erythro-3-Methylmalate => 2-Oxobutanoate. 2-Oxobutanoate + CO2 + NADH + H+ <=> D-erythro-3-Methylmalate + NAD+ (R00994, EC 1.1.1.85). Catalysed by 3-isopropylmalate dehydrogenase: leuB.

[Further reactions]
L-Threonine => 2-Oxobutanoate. L-Threonine <=> 2-Oxobutanoate + Ammonia (R00996, EC 4.3.1.19). Catalysed by threonine dehydratase: ilvA (LS684_12655).
3-Methyl-2-oxobutanoic acid => L-Valine. L-Valine + H2O + NAD+ <=> 3-Methyl-2-oxobutanoic acid + Ammonia + NADH + H+ (R01434, EC 1.4.1.9). Catalysed by leucine dehydrogenase: bcd (LS684_14070).
(S)-3-Methyl-2-oxopentanoic acid => L-Isoleucine. L-Isoleucine + NAD+ + H2O <=> (S)-3-Methyl-2-oxopentanoic acid + Ammonia + NADH + H+ (R02196, EC 1.4.1.9). Catalysed by leucine dehydrogenase: bcd.
L-Leucine <=> 4-Methyl-2-oxopentanoate. L-Leucine + H2O + NAD+ <=> 4-Methyl-2-oxopentanoate + Ammonia + NADH + H+ (R01088, EC 1.4.1.9). Catalysed by leucine dehydrogenase: bcd.
L-Leucine <=> 4-Methyl-2-oxopentanoate. L-Leucine + 2-Oxoglutarate <=> 4-Methyl-2-oxopentanoate + L-Glutamate (R01090, EC 2.6.1.42). Catalysed by branched-chain amino acid aminotransferase: ilvE.

[Compounds on the reference map, across all species]
Pyruvate; Acetyl-CoA; 2-Oxobutanoate; L-Leucine; 3-Methyl-2-oxobutanoic acid; L-Valine; L-Threonine; 4-Methyl-2-oxopentanoate; L-Isoleucine; (S)-3-Methyl-2-oxopentanoic acid; 2-Methylmaleate; alpha-Isopropylmalate; (R)-2-Methylmalate; 2-Isopropylmaleate; 3-Hydroxy-3-methyl-2-oxobutanoic acid; (2S)-2-Isopropyl-3-oxosuccinate; (R)-2,3-Dihydroxy-3-methylbutanoate; (2R,3S)-3-Isopropylmalate; (S)-2-Aceto-2-hydroxybutanoate; (R)-2,3-Dihydroxy-3-methylpentanoate; (S)-2-Acetolactate; D-erythro-3-Methylmalate; (R)-3-Hydroxy-3-methyl-2-oxopentanoate

[Modules complete in this genome]
Valine/isoleucine biosynthesis, pyruvate => valine / 2-oxobutanoate => isoleucine (M00019)
Isoleucine biosynthesis, threonine => 2-oxobutanoate => isoleucine (M00570)
Leucine biosynthesis, 2-oxoisovalerate => 2-oxoisocaproate (M00432)

[Related pathways]
Glycine, serine and threonine metabolism; Valine, leucine and isoleucine degradation; Pyruvate metabolism
